Organism: Streptosporangium minutum. Proteins placed by automatic annotation (unreviewed entries).

Sub-pathway: D-xylulose 5-phosphate from L-arabinose (bacterial route)
Step 1 of 3: L-arabinose isomerase (EC 5.3.1.4). Genes: araA (CA984_24535, A0A243RGS4)
  beta-L-arabinopyranose = L-ribulose [RHEA:14821]
Step 2 of 3: ribulokinase (EC 2.7.1.16). Genes: araB (CA984_24545, A0A243RGL3)
  D-ribulose + ATP = D-ribulose 5-phosphate + ADP + H(+) [RHEA:17601]
  L-ribulose + ATP = L-ribulose 5-phosphate + ADP + H(+) [RHEA:22072]

Pathway: L-arabinose degradation via L-ribulose (carbohydrate degradation) in Streptosporangium minutum.
